23S rRNA modification in Anaerohalosphaera lusitana ST-NAGAB-D1

Genome GCF_002007645.1 (Planctomycetota); 4 of 12 orthologous groups present.

- RlmN, 23S rRNA A2503 and tRNA A37 adenine C2-methylase RlmN (COG0820; EC 2.1.1.192): STSP2_RS00395 (WP_146658802.1, 351 aa)
  (1) adenosine(2503) in 23S rRNA + 2 reduced [2Fe-2S]-[ferredoxin] + 2 S-adenosyl-L-methionine = 2-methyladenosine(2503) in 23S rRNA + 5'-deoxyadenosine + L-methionine + 2 oxidized [2Fe-2S]-[ferredoxin] + S-adenosyl-L-homocysteine. (2) adenosine(37) in tRNA + 2 reduced [2Fe-2S]-[ferredoxin] + 2 S-adenosyl-L-methionine = 2-methyladenosine(37) in tRNA + 5'-deoxyadenosine + L-methionine + 2 oxidized [2Fe-2S]-[ferredoxin] + S-adenosyl-L-homocysteine
- RlhA, 23S rRNA C2501 and tRNA U34 5'-hydroxylation protein RlhA/YrrN/YrrO (COG0826): STSP2_RS16460 (WP_146663809.1, 407 aa)
- RluA, 23S rRNA- or tRNA-specific pseudouridine synthase RluA (COG0564; EC 5.4.99.28;EC 5.4.99.29): STSP2_RS01530 (WP_146659196.1, 355 aa), STSP2_RS11960 (WP_146662978.1, 264 aa)
  uridine(32) in tRNA = pseudouridine(32) in tRNA; uridine(746) in 23S rRNA = pseudouridine(746) in 23S rRNA
- YhaM, 23S rRNA maturation 3'-5' exoribonuclease YhaM (COG3481): STSP2_RS13295 (WP_146663239.1, 327 aa)
Not found in this genome: RlmE (COG0293), RlmF (COG3129), RlmH (COG1576), RlmJ (COG2961), RlmK (COG1092), RlmL (COG0116), RlmM (COG2933), MrnC (COG1939)
